One subsystem of EMBL GEMs Paenibacillus ginsengihumi DSM 21568, a genome-scale metabolic model of Paenibacillus ginsengihumi DSM 21568: 8 reactions and 3 genes.
The model file names no subsystems; reactions are grouped by the subsystem or pathway that their identifiers have in BiGG, VMH, KEGG or MetaCyc, so a group may be only a fragment of its pathway.

reaction | equation | compartment | EC | gene rule | PMID
FMN dependent monooxygenase  ethanesulfonate | O2 + Ethanesulfonate + Flavin mononucleotide reduced -> Acetaldehyde + FMN + H+ + H2O + Sulfite | cytosol | - | WP_019533763.1 | -
Sulfite reductase  NADPH2 | 4 H+ + 3 Nicotinamide adenine dinucleotide phosphate - reduced + Sulfite -> 3 H2O + Hydrogen sulfide + 3 Nicotinamide adenine dinucleotide phosphate | cytosol | 1.8.1.2 | WP_019535301.1 or WP_019535302.1 | -
FmnRD dependent monooxygenase  methanesulfonate | Methanesulfonate + O2 + Flavin mononucleotide reduced -> Formaldehyde + FMN + H+ + H2O + Sulfite | cytosol | - | WP_019533763.1 | -
FMN dependent monooxygenase  butanesulfonate | O2 + Butanesulfonate + Flavin mononucleotide reduced -> Butanal + FMN + H+ + H2O + Sulfite | cytosol | - | WP_019533763.1 | -
FMN dependent monooxygenase  hexanesulfonate | O2 + Flavin mononucleotide reduced + Hexanesulfonate -> FMN + H+ + H2O + Sulfite + Hexanal | cytosol | - | WP_019533763.1 | -
FMN dependent monooxygenase  taurine | O2 + Taurine + Flavin mononucleotide reduced -> FMN + H+ + H2O + Sulfite + Aminoacetaldehyde | cytosol | - | WP_019533763.1 | -
FMN dependent monooxygenase  sulfoacetate | O2 + Flavin mononucleotide reduced + Sulfoacetate -> FMN + Glyoxylate + H+ + H2O + Sulfite | cytosol | - | WP_019533763.1 | -
FMN dependent monooxygenase  isethionate | O2 + Flavin mononucleotide reduced + Isethionate -> FMN + Glycolaldehyde + H+ + H2O + Sulfite | cytosol | - | WP_019533763.1 | -

Subsystem: Phosphate and sulfur